Organism: Pedobacter chinensis. Proteins placed by automatic annotation (unreviewed entries).

Sub-pathway: phenylpyruvate from prephenate
Step 1 of 1: prephenate dehydratase (EC 4.2.1.51). Genes: DU508_15940 (A0A369Q099)
  prephenate + H(+) = 3-phenylpyruvate + CO2 + H2O [RHEA:21648]

Pathway: L-phenylalanine biosynthesis (amino-acid biosynthesis) in Pedobacter chinensis.
